# Solute transport > carrier-mediated transport > APC superfamily > SulP family > sulfate transporter (SULTR)

Organism: Triticum aestivum
Source: MapMan bin assignment (PLAZA 5.0)

Genes assigned to this bin (34):
LOC100136990, LOC100415856, LOC123047075, LOC123054898, LOC123070775, LOC123079164, LOC123084956, LOC123084958, LOC123084959, LOC123087984, LOC123093133, LOC123093233, LOC123098406, LOC123098407, LOC123098408, LOC123098495, LOC123103345, LOC123103907, LOC123111539, LOC123112138, LOC123120804, LOC123121678, LOC123127432, LOC123130910, LOC123134471,
LOC123141750, LOC123150081, LOC123154853, LOC123159732, LOC123165583, LOC123167177, LOC123190744, TraesCS4B03G0702700, TraesCS4B03G0702800

Identifier: 24.2.3.1.1
Parent bin: Solute transport > carrier-mediated transport > APC superfamily > SulP family
